L-valine biosynthesis in Bombilactobacillus bombi

Class: Amino-acid biosynthesis. Proteins placed by automatic annotation (unreviewed entries).

Sub-pathway: L-valine from pyruvate
Step 4 of 4: branched-chain-amino-acid transaminase (EC 2.6.1.42). Genes: DS831_08685 (A0A347SS89)
  L-leucine + 2-oxoglutarate = 4-methyl-2-oxopentanoate + L-glutamate [RHEA:18321]
  L-valine + 2-oxoglutarate = 3-methyl-2-oxobutanoate + L-glutamate [RHEA:24813]
  L-isoleucine + 2-oxoglutarate = (S)-3-methyl-2-oxopentanoate + L-glutamate [RHEA:24801]
